Campylobacter coli CFSAN032805
==============================

Carbohydrate-active enzymes of this genome, by CAZy family (locus or protein name [GenBank protein]).
Taxonomy ID: 195
Lineage: cellular organisms; Bacteria; Pseudomonadati; Campylobacterota; Epsilonproteobacteria; Campylobacterales; Campylobacteraceae; Campylobacter
Glycoside Hydrolases (GH) in 4 proteins; GlycosylTransferases (GT) in 23 proteins; Carbohydrate Esterases (CE) in 1 proteins; Carbohydrate-Binding Modules (CBM) in 2 proteins

GH23
  CPG34_04720 [ATG67221.1]
GH23+CBM50
  CPG34_05580 [ATG67383.1]
GH73
  CPG34_01225 [ATG66582.1]
GHnc
  CPG34_09030 [ATG68065.1]
GT2
  CPG34_03230 [ATG66953.1]
  CPG34_03200 [ATG66947.1]
  CPG34_03270 [ATG66961.1]
  CPG34_03195 [ATG66946.1]
  CPG34_03155 [ATG66938.1]
GT2+GT2
  CPG34_03235 [ATG66954.1]
GT4
  CPG34_03275 [ATG66962.1]
  CPG34_03285 [ATG66964.1]
  CPG34_03265 [ATG66960.1]
GT9
  CPG34_03150 (WaaF) [ATG66937.1]
  CPG34_03245 (WaaC) [ATG66956.1]
GT19
  CPG34_07305 [ATG67706.1]
GT28
  CPG34_03735 (MurG) [ATG67051.1]
GT30
  CPG34_05345 [ATG67338.1]
GT32
  CPG34_03225 [ATG66952.1]
GT51
  CPG34_07670 (PbpC) [ATG67775.1]
  CPG34_06155 [ATG67492.1]
GT66
  CPG34_03280 [ATG66963.1]
GT107+GT107
  CPG34_01745 [ATG66680.1]
GT119
  CPG34_05900 [ATG67446.1]
  CPG34_03740 (FtsW) [ATG67052.1]
GTnc
  CPG34_01245 [ATG66586.1]
  CPG34_02235 (PseG) [ATG66767.1]
CE11
  CPG34_08055 [ATG67849.1]
CBM47
  CcFLD / CPG34_01685 [ATG66668.1]